L-arabinose degradation via L-ribulose in Mammaliicoccus stepanovicii

Class: Carbohydrate degradation. Proteins placed by automatic annotation (unreviewed entries).

Sub-pathway: D-xylulose 5-phosphate from L-arabinose (bacterial route)
Step 2 of 3: ribulokinase (EC 2.7.1.16). Genes: araB (SAMEA4384403_01039, A0A239Z163)
  L-ribulose + ATP = L-ribulose 5-phosphate + ADP + H(+) [RHEA:22072]
  D-ribulose + ATP = D-ribulose 5-phosphate + ADP + H(+) [RHEA:17601]
